C5-Branched dibasic acid metabolism - Rhodoferax antarcticus
KEGG pathway rac00660
Organism: Rhodoferax antarcticus (Prokaryotes > Bacteria > Betaproteobacteria > Rhodoferax)
Derived from the reference map by orthology, which does not show that the pathway is active here.
Only part of this genome's gene assignments is listed here.
Class: Metabolism > Carbohydrate metabolism

[Reactions]
D-erythro-3-Methylmalate <=> 2-Oxobutanoate. 2-Oxobutanoate + CO2 + NADH + H+ <=> D-erythro-3-Methylmalate + NAD+ (R00994, EC 1.1.1.85). Catalysed by 3-isopropylmalate dehydrogenase: RA876_05220.
Pyruvate => (S)-2-Acetolactate. (S)-2-Acetolactate + CO2 <=> 2 Pyruvate (R00226, EC 2.2.1.6). Catalysed by acetolactate synthase I/II/III large subunit: RA876_01515, RA876_03670, RA876_08685, RA876_09935; acetolactate synthase I/III small subunit: RA876_08690.
Itaconate <=> Itaconyl-CoA. ATP + Itaconate + CoA <=> ADP + Orthophosphate + Itaconyl-CoA (R02404, EC 6.2.1.5). Catalysed by succinyl-CoA synthetase alpha subunit: RA876_01625; succinyl-CoA synthetase beta subunit: RA876_01620.
